A KEGG organism pathway
Organism: Aristolochia californica (Eukaryotes > Plants > other Core angiosperms > Birthwort family)
Derived from the reference map by orthology, which does not show that the pathway is active here.
Only part of this genome's gene assignments is listed here.

Reactions
- (-)-Menthone => (+)-Neomenthol. (+)-Neomenthol + NADP+ <=> (-)-Menthone + NADPH + H+ (R02548, EC 1.1.1.208). Catalysed by (+)-neomenthol dehydrogenase: 137958649.

Name of this pathway: Monoterpenoid biosynthesis - Aristolochia californica
KEGG pathway acak00902
Class: Metabolism > Metabolism of terpenoids and polyketides
